# WFIKKN2
Organism: Ovis aries

Receptors in cell-cell communication lists:
IGDCC3: listed by ConnectomeDB2025; inferred from the human pair; PMID 32822567, 37398498
IGDCC4: listed by ConnectomeDB2025; inferred from the human pair; PMID 32822567, 37398498
PRTG: listed by ConnectomeDB2025; inferred from the human pair; PMID 32822567, 37398498